# Cell division > plastid division > thylakoid organisation

Organism: Marchantia polymorpha
Source: MapMan bin assignment (MapMan store resource 538)

Cell division > plastid division > thylakoid organisation > regulatory GTPase (OBGL) (1):
mapoly0136s0003

Cell division > plastid division > thylakoid organisation > chaperone factor (SCO2/CYO1) (1):
- mapoly0186s0009

Cell division > plastid division > thylakoid organisation > regulatory protein (THF1) (1):
mapoly0010s0156

Cell division > plastid division > thylakoid organisation > membrane fusion protein (VIPP) (1):
mapoly0058s0048

Cell division > plastid division > thylakoid organisation > thylakoid membrane-remodeling GTPase (FZL) (1):
mapoly0002s0267

Cell division > plastid division > thylakoid organisation > thylakoid biogenesis factor (CPSFL1) (1):
- mapoly0098s0038

Cell division > plastid division > thylakoid organisation > thylakoid biogenesis factor (ANU10) (1):
- mapoly0052s0014

Cell division > plastid division > thylakoid organisation > regulatory protein (EMB1303) (2):
- mapoly0031s0147
- mapoly0050s0087

Identifier: 13.5.3
Parent bin: Cell division > plastid division
Child terms with annotated genes: Cell division > plastid division > thylakoid organisation > regulatory GTPase (OBGL) (1); Cell division > plastid division > thylakoid organisation > chaperone factor (SCO2/CYO1) (1); Cell division > plastid division > thylakoid organisation > regulatory protein (THF1) (1); Cell division > plastid division > thylakoid organisation > membrane fusion protein (VIPP) (1); Cell division > plastid division > thylakoid organisation > thylakoid membrane-remodeling GTPase (FZL) (1); Cell division > plastid division > thylakoid organisation > thylakoid biogenesis factor (CPSFL1) (1); Cell division > plastid division > thylakoid organisation > thylakoid biogenesis factor (ANU10) (1); Cell division > plastid division > thylakoid organisation > regulatory protein (EMB1303) (2)
